A KEGG organism pathway
Organism: Terrisporobacter petrolearius (Prokaryotes > Bacteria > Clostridia > Terrisporobacter)
Genes are placed on KEGG's reference pathway by orthology. The organism may not use every step.

Reactions
- Ascorbate => L-Ascorbate 6-phosphate. Protein N(pi)-phospho-L-histidine + Ascorbate <=> Protein histidine + L-Ascorbate 6-phosphate (R07671, EC 2.7.1.194). Catalysed by ascorbate PTS system EIIA or EIIAB component: ulaC_1 (TPHSE_34380), ulaC_2 (TPHSE_39800); ascorbate PTS system EIIC component: TPHSE_39780.

This pathway is Ascorbate and aldarate metabolism - Terrisporobacter petrolearius.
KEGG pathway tpet00053
Class: Metabolism > Carbohydrate metabolism
